TCA cycle, glyoxylate bypass in Paraglaciecola psychrophila 170

Genome GCF_000347635.1 (Gammaproteobacteria); 2 of 2 orthologous groups present.

- AceA, Isocitrate lyase (COG2224; EC 4.1.3.1): C427_RS17570 (WP_007641093.1, 532 aa)
  D-threo-isocitrate = glyoxylate + succinate
- AceB, Malate synthase (COG2225; EC 2.3.3.9): C427_RS11720 (WP_007635519.1, 754 aa), C427_RS17580 (WP_015431130.1, 729 aa)
  glyoxylate + acetyl-CoA + H2O = (S)-malate + CoA + H(+)
